Organism: Sporocytophaga myxococcoides. Proteins placed by automatic annotation (unreviewed entries).

Member: ribonucleoside-diphosphate reductase (EC 1.17.4.1). Genes: MYP_4520 (A0A098LK23)
  a 2'-deoxyribonucleoside 5'-diphosphate + [thioredoxin]-disulfide + H2O = a ribonucleoside 5'-diphosphate + [thioredoxin]-dithiol [RHEA:23252]
Other members. Genes: MYP_4521 (A0A098LJZ4)

Pathway: DNA replication (genetic information processing) in Sporocytophaga myxococcoides.
